Gut microbiome atlas model msp_0435: Amino sugar and nucleotide sugar metabolism
Organism: unclassified Oscillibacter (metagenomic species pangenome msp_0435)
15 reactions.
The model file names no subsystems; reactions are grouped by the subsystem or pathway that their identifiers have in BiGG, VMH, KEGG or MetaCyc, so a group may be only a fragment of its pathway.

1. Hexosaminidase (rxn00016), EC 3.2.1.52
   H2O + Chitobiose -> 2 N-Acetyl-D-glucosamine  (cytosol)

2. ATP:N-acetyl-D-glucosamine 6-phosphotransferase (rxn00892), EC 2.7.1.59
   ATP + N-Acetyl-D-glucosamine -> ADP + N-Acetyl-D-glucosamine 6-phosphate  (cytosol)

3. N-Acetyl-D-glucosamine-6-phosphate amidohydrolase (rxn01484), EC 3.5.1.25
   H2O + N-Acetyl-D-glucosamine 6-phosphate -> Acetate + D-Glucosamine phosphate  (cytosol)

4. D-Glucosamine-6-phosphate ketol-isomerase(deaminating) (rxn00552), EC 3.5.99.6
   H2O + D-Glucosamine phosphate <-> NH3 + D-fructose-6-phosphate  (cytosol)

5. D-Glucosamine 1-phosphate 1,6-phosphomutase (rxn01485), EC 5.4.2.10, 5.4.2.2
   D-Glucosamine1-phosphate <-> D-Glucosamine phosphate  (cytosol)

6. N-Acetylneuraminate 9-phosphate phosphohydrolase (rxn01317), EC 3.1.3.29
   H2O + N-Acetylneuraminate 9-phosphate -> Phosphate + H+ + Neu5Ac  (cytosol)

7. ATP:D-glucosamine phosphotransferase (rxn01439), EC 2.7.1.1, 2.7.1.8
   ATP + GLUM -> ADP + D-Glucosamine phosphate  (cytosol)

8. Acetyl-CoA:D-glucosamine-1-phosphate N-acetyltransferase (rxn03638), EC 2.3.1.157, 2.3.1.4
   Acetyl-CoA + D-Glucosamine1-phosphate -> CoA + H+ + N-Acetyl-D-glucosamine1-phosphate  (cytosol)

9. UTP:N-acetyl-alpha-D-glucosamine-1-phosphate uridylyltransferase (rxn00293), EC 2.7.7.23
   UTP + N-Acetyl-D-glucosamine1-phosphate <-> PPi + UDP-N-acetylglucosamine  (cytosol)

10. UDP-N-acetyl-D-glucosamine 2-epimerase (rxn00297), EC 5.1.3.14
   UDP-N-acetylglucosamine <-> UDP-N-acetyl-D-mannosamine  (cytosol)

11. rxn01953, EC 3.1.4.-, 5.1.3.14
   H2O + UDP-N-acetyl-D-mannosamine -> UDP + N-Acetyl-D-mannosamine  (cytosol)

12. Phosphoenolpyruvate:UDP-N-acetyl-D-glucosamine (rxn00461), EC 2.5.1.7
   UDP-N-acetylglucosamine + Phosphoenolpyruvate <-> Phosphate + H+ + UDP-N-acetylglucosamine enolpyruvate  (cytosol)

13. UDP-N-acetylmuramate:NADP+ oxidoreductase (rxn02284), EC 1.1.1.158
   NADH + H+ + UDP-N-acetylglucosamine enolpyruvate -> NAD + UDP-MurNAc  (cytosol)

14. UDP-N-acetylmuramate:NADP+ oxidoreductase (rxn02285), EC 1.1.1.158
   NADPH + H+ + UDP-N-acetylglucosamine enolpyruvate -> NADP + UDP-MurNAc  (cytosol)

15. N-acetylmuramate 6-phosphate hydrolase (rxn08044), EC 4.2.1.126
   H2O + MurNAc 6-phosphate -> D-Lactate + N-Acetyl-D-glucosamine 6-phosphate  (cytosol)